A KEGG organism pathway
Organism: Mastomys coucha (southern multimammate mouse) (Eukaryotes > Animals > Mammals > Rodents)
Genes are placed on KEGG's reference pathway by orthology. The organism may not use every step.

Interactions and regulation (reference wiring, genes placed by orthology)
* [Protein]-N(epsilon)-(carboxymethyl)lysine/[Protein]-N(epsilon)-(carboxyethyl)lysine/[Protein]-pyrraline activates Olr1 and Ager.
* Ager indirectly activates Hydrogen peroxide/Superoxide.
* Ager indirectly activates the complex of Rac1 + Nox1/Cybb + 116070330 [CYBA] + Ncf1 + Ncf2 + Ncf4.
* The complex of Rac1 + Nox1/Cybb + 116070330 [CYBA] + Ncf1 + Ncf2 + Ncf4 activates Hydrogen peroxide/Superoxide.
* Hydrogen peroxide/Superoxide indirectly activates Src.
* Src activates Rac1, Cdc42 and Kras/Nras.
* Src indirectly activates Jak2.
* Jak2 activates Stat3 by phosphorylation.
* Kras/Nras activates Mapk6/Mapk1/Mapk3 and Mapk13 group (Mapk13, Mapk14, Mapk11, Mapk12).
* Mapk13 group indirectly activates Nfkb1/Rela.
* Nfkb1/Rela represses expression of Nos3 and Bcl2.
* Nfkb1/Rela activates Sele, Selp, Icam1, Vcam1, 116076990 [CCL2]/116077958 [CCL2], 116104586 [IL8], Mmp9 group (Mmp9, 116072562 [MMP1], 116072563 [MMP1], 116072442 [MMP3]), Fas, Il1b, Il6 and Tnf.
* Mapk6/Mapk1/Mapk3 indirectly activates Nfkb1/Rela.
* Cdc42 activates Map2k4/Map2k7 and Map2k3/Map2k6.
* Map2k3/Map2k6 activates Mapk13 group by phosphorylation.
* Map2k4/Map2k7 activates Mapk10/Mapk9/Mapk8 by phosphorylation.
* Mapk10/Mapk9/Mapk8 activates Fos/Jun by phosphorylation.
* Fos/Jun induces expression of 116076990 [CCL2]/116077958 [CCL2], Icam1 and 116104586 [IL8].
* Rac1 activates Map2k4/Map2k7 and Map2k3/Map2k6.
* Olr1 activates Rock2.
* Olr1 binds Arhgef1.
* Olr1 indirectly activates Mapk10/Mapk9/Mapk8, Prkca and the complex of Rac1 + Nox1/Cybb + 116070330 [CYBA] + Ncf1 + Ncf2 + Ncf4.
* Arhgef1 activates 116072562 [MMP1]/116072563 [MMP1] and Rhoa/116076329 [RHOA].
* 116072562 [MMP1]/116072563 [MMP1] activates Rhoa/116076329 [RHOA].
* Rhoa/116076329 [RHOA] activates Rock2.
* Rock2 inhibits Nos3 by phosphorylation.
* Prkca indirectly activates Pou2f3/Pou2f2/Pou2f1.
* Pou2f3/Pou2f2/Pou2f1 induces expression of Olr1, Cd40 and Cd40lg.
* Pou2f3/Pou2f2/Pou2f1 represses expression of 116071961 [CYP1A1] group (116071961 [CYP1A1], 116095445 [CYP2J], 116095729 [CYP2J], 116095730 [CYP2J], 116096253 [CYP2J], 116096254 [CYP2J], 116096255 [CYP2J], 116096256 [CYP2J]).
* Mapk10/Mapk9/Mapk8 indirectly inhibits Sod2.
* Pik3cb group (Pik3cb, Pik3ca, Pik3cd, Pik3r2, Pik3r1, Pik3r3) activates Phosphatidylinositol-3,4,5-trisphosphate.
* Phosphatidylinositol-3,4,5-trisphosphate activates Akt1/Akt2/Akt3.
* Akt1/Akt2/Akt3 activates Bcl2l1 and Bcl2.
* Akt1/Akt2/Akt3 activates Nos3 by phosphorylation.
* Akt1/Akt2/Akt3 inhibits Bax and Bad by phosphorylation.
* Hspd1 group (Hspd1, Hspa8, Hspa1l, Hspa6, Hspa2, Hspa4, Hsp90ab1, Hsp90aa1, Hsp90b1, 116075039 [HSPA1_6_8]) activates Tlr2.
* Tlr2 activates the complex of Myd88 + Tirap.
* Ncf1 indirectly activates Hydrogen peroxide/Superoxide.
* Lbp binds Cd14.
* Cd14 activates Tlr4.
* Tlr4 activates the complex of Myd88 + Tirap and Ticam2.
* Ticam2 activates Ticam1.
* Ticam1 activates the complex of Traf3 + Mib1/Mib2.
* The complex of Traf3 + Mib1/Mib2 activates Tank.
* Tank activates the complex of Tbk1 + Ikbke.
* The complex of Tbk1 + Ikbke activates Irf7 and Irf3 by phosphorylation.
* Irf7 induces expression of Ifnb1 group (Ifnb1, 116095401 [IFNA], 116095403 [IFNA], 116095406 [IFNA], 116095408 [IFNA], 116095410 [IFNA], 116095416 [IFNA], 116095417 [IFNA], 116095418 [IFNA], 116095419 [IFNA], 116095420 [IFNA], 116095421 [IFNA], 116096218 [IFNA]).
* Irf3 induces expression of Ifnb1 group.
* Ly96 binds Tlr4.
* Myd88 activates the complex of Irak1 + Traf6 + Irak4.
* Traf6 activates the complex of Map3k7 + Tab1 + Tab2.
* Map3k7 activates Chuk/Ikbkb/Ikbkg, Map2k3/Map2k6 and Map2k4/Map2k7 by phosphorylation.
* Chuk/Ikbkb/Ikbkg phosphorylates Nfkbia.
* Nfkb1/Rela induces expression of Sele, Selp, Icam1, Vcam1, 116076990 [CCL2]/116077958 [CCL2], 116104586 [IL8], Mmp9 group, Fas, Il1b, Il6 and Tnf.
* Cd36 binds Lyn.
* Lyn activates Ptk2 and Vav1/Vav2/Vav3.
* Vav1/Vav2/Vav3 activates Rac1.
* Rac1 activates the complex of Nox1/Cybb + 116070330 [CYBA] + Ncf1 + Ncf2 + Ncf4.
* The complex of Pparg + Rxra/Rxrb/Rxrg induces expression of Cd36 and Pparg.
* Tlr2/Tlr4/Tlr6 activates the complex of Myd88 + Tirap.
* Tlr2/Tlr4/Tlr6 indirectly activates Mapk6/Mapk1/Mapk3.
* Mapk6/Mapk1/Mapk3 indirectly activates Rap1a/Rap1b/116092927 [RAP1A].
* Rap1a/Rap1b/116092927 [RAP1A] activates Rac1.
* Olr1 indirectly activates the complex of Nox1/Cybb + 116070330 [CYBA] + Ncf1 + Ncf2 + Ncf4.
* 116070330 [CYBA] activates Hydrogen peroxide/Superoxide.
* Hydrogen peroxide/Superoxide indirectly activates Nfkb1/Rela.
* Nfkb1/Rela induces expression of Ccl5, 116077413 [CCL3], 116070642 [CXCL1_2_3]/116070643 [CXCL1_2_3]/116070644 [CXCL1_2_3], Il12a/Il12b, Nlrp3, Il18 and Olr1.
* Myd88 activates the complex of Irak1 + Traf6 + Irak4.
* Calcium cation activates Camk2b group (Camk2b, Camk2g, Camk2a, Camk2d).
* Camk2b group indirectly activates Hydrogen peroxide.
* Traf6 activates the complex of Map3k7 + Tab1 + Tab2.
* The complex of Map3k7 + Tab1 + Tab2 activates Chuk/Ikbkb/Ikbkg by phosphorylation.
* Nfkbia dissociates from Nfkb1/Rela.
* Hspa5 inhibits Atf6, Eif2ak3 and Ern1.
* Ern1 activates Traf2.
* Traf2 activates Map3k7, Map3k5 and Xbp1.
* Map3k5 activates Mapk10/Mapk9/Mapk8 by phosphorylation.
* Map3k7 indirectly activates Nfkb1/Rela.
* Eif2ak3 activates Eif2s1.
* Eif2s1 activates Atf4.
* Atf4 induces expression of Ddit3.
* Ddit3 induces expression of Ero1a.
* Ero1a indirectly activates Itpr1.
* Nlrp3 binds 116103048 [PYCARD].
* 116103048 [PYCARD] binds 116072579 [CASP1].
* 116072579 [CASP1] activates 116072579 [CASP1].
* 116072579 [CASP1] activates Il1b and Il18.
* Tnfsf10 activates 116084931 [TNFRSF10A_B].
* 116084931 [TNFRSF10A_B] indirectly activates Casp8.
* Casp8 activates Bid, Casp6, Casp3 and Casp7/116104574 [CASP7].
* Vldlr activates Pik3cb group.
* Phosphatidylinositol-3,4,5-trisphosphate activates Pdpk1 and Plcb2 group (Plcb2, Plcb1, Plcb4, Plcb3, Plcg1).
* Plcb2 group activates D-myo-Inositol 1,4,5-trisphosphate.
* Pdpk1 activates Akt1/Akt2/Akt3.
* Akt1/Akt2/Akt3 inhibits Gsk3b by phosphorylation.
* Gsk3b inhibits Nfatc1/Nfatc2/Nfatc3 by phosphorylation.
* Calcium cation binds Calml4 group (Calml4, Calm1, Calm2, Calm3, 116069997 [CALM], 116081777 [CALM], 116082411 [CALM], 116102663 [CALM]).
* Calml4 group activates Ppp3cc group (Ppp3cc, Ppp3cb, Ppp3ca, Ppp3r1, Ppp3r2).
* Ppp3cc group activates Nfatc1/Nfatc2/Nfatc3 by dephosphorylation.
* Tnf activates Tnfrsf1a.
* Tnfrsf1a indirectly activates Casp8.
* Faslg activates Fas.
* Fas indirectly activates Casp8.
* Olr1 indirectly inhibits Bcl2.
* Olr1 indirectly induces expression of Bax.
* Bcl2 inhibits Bax.
* 116090342 [CYC]/116098897 [CYC] activates Casp9.
* 116090342 [CYC]/116098897 [CYC] binds Apaf1.
* Casp9 activates Casp6, Casp3 and Casp7/116104574 [CASP7].

Genes
* Pik3cb (116073929): phosphatidylinositol 4,5-bisphosphate 3-kinase catalytic subunit beta isoform isoform X1 [K00922; EC 2.7.1.153]
* Pik3ca (116095058): phosphatidylinositol 4,5-bisphosphate 3-kinase catalytic subunit alpha isoform isoform X1 [K00922; EC 2.7.1.153]
* Pik3cd (116097037): phosphatidylinositol 4,5-bisphosphate 3-kinase catalytic subunit delta isoform isoform X1 [K00922; EC 2.7.1.153]
* Plcg1 (116091317): 1-phosphatidylinositol 4,5-bisphosphate phosphodiesterase gamma-1 isoform X1 [K01116; EC 3.1.4.11]
* 116072579: caspase-1 [K01370; EC 3.4.22.36]
* 116072562: interstitial collagenase B-like [K01388; EC 3.4.24.7]
* 116072563: interstitial collagenase A-like [K01388; EC 3.4.24.7]
* 116072442: stromelysin-1 [K01394; EC 3.4.24.17]
* Mmp9 (116092533): matrix metalloproteinase-9 [K01403; EC 3.4.24.35]
* Apaf1 (116075741): apoptotic protease-activating factor 1 [K02084]
* Bad (116103467): bcl2-associated agonist of cell death isoform X1 [K02158]
* Bax (116102201): apoptosis regulator BAX isoform X1 [K02159]
* Bcl2 (116097315): apoptosis regulator Bcl-2 [K02161]
* 116069997: calmodulin-like [K02183]
* Calml4 (116073523): calmodulin-like protein 4 isoform X1 [K02183]
* Calm1 (116079808): calmodulin-1 [K02183]
* Calm2 (116079993): calmodulin-2 [K02183]
* 116081777: calmodulin-like protein 3 [K02183]
* 116082411: calmodulin-4 [K02183]
* Calm3 (116101711): calmodulin-3 [K02183]
* 116102663: calmodulin-like [K02183]
* Casp3 (116069240): caspase-3 [K02187; EC 3.4.22.56]
* Nfkb1 (116093825): nuclear factor NF-kappa-B p105 subunit isoform X1 [K02580]
* Pik3r2 (116069491): phosphatidylinositol 3-kinase regulatory subunit beta [K02649]
* Pik3r1 (116083721): phosphatidylinositol 3-kinase regulatory subunit alpha isoform X1 [K02649]
* Pik3r3 (116096465): phosphatidylinositol 3-kinase regulatory subunit gamma isoform X1 [K02649]
* Prkca (116076783): protein kinase C alpha type isoform X1 [K02677; EC 2.7.11.13]
* Gsk3b (116085894): glycogen synthase kinase-3 beta isoform X1 [K03083; EC 2.7.11.26]
* Tnf (116074547): tumor necrosis factor isoform X1 [K03156]
* Tnfrsf1a (116099614): tumor necrosis factor receptor superfamily member 1A [K03158]
* Cd40 (116091386): tumor necrosis factor receptor superfamily member 5 isoform X1 [K03160]
* Cd40lg (116092757): CD40 ligand [K03161]
* Traf2 (116089826): TNF receptor-associated factor 2 [K03173; EC 2.3.2.27]
* Traf3 (116080944): TNF receptor-associated factor 3 [K03174]
* Traf6 (116090551): TNF receptor-associated factor 6 isoform X1 [K03175; EC 2.3.2.27]
* Eif2s1 (116080060): eukaryotic translation initiation factor 2 subunit 1 [K03237]
* Hspa8 (116073211): heat shock cognate 71 kDa protein [K03283]
* Hspa1l (116074790): heat shock 70 kDa protein 1-like [K03283]
* 116075039: heat shock 70 kDa protein 1A [K03283]
* Hspa6 (116103294): LOW QUALITY PROTEIN: heat shock 70 kDa protein 6 [K03283]
* Hspd1 (116089442): 60 kDa heat shock protein, mitochondrial [K04077; EC 5.6.1.7]
* Hsp90ab1 (116074367): heat shock protein HSP 90-beta [K04079]
* Hsp90aa1 (116081114): heat shock protein HSP 90-alpha [K04079]
* Ppp3cc (116084124): serine/threonine-protein phosphatase 2B catalytic subunit gamma isoform isoform X1 [K04348; EC 3.1.3.16]
* Ppp3cb (116084832): serine/threonine-protein phosphatase 2B catalytic subunit beta isoform isoform X1 [K04348; EC 3.1.3.16]
* Ppp3ca (116093830): serine/threonine-protein phosphatase 2B catalytic subunit alpha isoform isoform X1 [K04348; EC 3.1.3.16]
* 116092927: Ras-related protein Rap-1A [K04353]
* Rap1a (116093571): ras-related protein Rap-1A isoform X1 [K04353]
* Mapk6 (116073648): mitogen-activated protein kinase 6 [K04371; EC 2.7.11.24]
* Mapk1 (116085641): mitogen-activated protein kinase 1 [K04371; EC 2.7.11.24]
* Mapk3 (116102969): mitogen-activated protein kinase 3 [K04371; EC 2.7.11.24]
* Atf4 (116076129): cyclic AMP-dependent transcription factor ATF-4 [K04374]
* Fos (116080518): proto-oncogene c-Fos [K04379]
* Faslg (116070785): tumor necrosis factor ligand superfamily member 6 [K04389]
* Fas (116103761): tumor necrosis factor receptor superfamily member 6 [K04390]
* Cd14 (116087597): monocyte differentiation antigen CD14 [K04391]
* Rac1 (116068714): ras-related C3 botulinum toxin substrate 1 [K04392]
* Cdc42 (116096877): cell division control protein 42 homolog isoform X1 [K04393]
* Casp6 (116093781): caspase-6 isoform X1 [K04396; EC 3.4.22.59]
* Casp7 (116104023): caspase-7 [K04397; EC 3.4.22.60]
* 116104574: caspase-7-like [K04397; EC 3.4.22.60]
* Casp8 (116088467): caspase-8 [K04398; EC 3.4.22.61]
* Casp9 (116096967): caspase-9 [K04399; EC 3.4.22.62]
* Tab1 (116076094): TGF-beta-activated kinase 1 and MAP3K7-binding protein 1 [K04403]
* Tab2 (116097745): TGF-beta-activated kinase 1 and MAP3K7-binding protein 2 [K04404]
* Map3k5 (116097922): mitogen-activated protein kinase kinase kinase 5 [K04426; EC 2.7.11.25]
* Map3k7 (116088003): mitogen-activated protein kinase kinase kinase 7 isoform X1 [K04427; EC 2.7.11.25]
* Map2k4 (116079018): dual specificity mitogen-activated protein kinase kinase 4 isoform X1 [K04430; EC 2.7.12.2]
* Map2k7 (116068848): dual specificity mitogen-activated protein kinase kinase 7 isoform X1 [K04431; EC 2.7.12.2]
* Map2k3 (116077938): dual specificity mitogen-activated protein kinase kinase 3 isoform X1 [K04432; EC 2.7.12.2]
* Map2k6 (116079135): dual specificity mitogen-activated protein kinase kinase 6 isoform X1 [K04433; EC 2.7.12.2]
* Mapk10 (116067982): mitogen-activated protein kinase 10 isoform X1 [K04440; EC 2.7.11.24]
* Mapk9 (116076765): mitogen-activated protein kinase 9 isoform X1 [K04440; EC 2.7.11.24]
* Mapk8 (116085336): mitogen-activated protein kinase 8 isoform X1 [K04440; EC 2.7.11.24]
* Mapk13 (116075101): mitogen-activated protein kinase 13 [K04441; EC 2.7.11.24]
* Mapk14 (116075516): mitogen-activated protein kinase 14 isoform X1 [K04441; EC 2.7.11.24]
* Mapk11 (116077765): mitogen-activated protein kinase 11 isoform X1 [K04441; EC 2.7.11.24]
* Mapk12 (116077791): mitogen-activated protein kinase 12 isoform X1 [K04441; EC 2.7.11.24]
* Nfatc1 (116087416): nuclear factor of activated T-cells, cytoplasmic 1 isoform X1 [K04446]
* Jak2 (116103711): tyrosine-protein kinase JAK2 isoform X1 [K04447; EC 2.7.10.2]
* Jun (116096245): transcription factor AP-1 [K04448]
* Tp53 (116077116): cellular tumor antigen p53 isoform X1 [K04451]
* Ddit3 (116076417): DNA damage-inducible transcript 3 protein [K04452]
* Akt1 (116079779): RAC-alpha serine/threonine-protein kinase [K04456; EC 2.7.11.1]
* Akt2 (116101889): RAC-beta serine/threonine-protein kinase [K04456; EC 2.7.11.1]
* Akt3 (116104026): RAC-gamma serine/threonine-protein kinase isoform X1 [K04456; EC 2.7.11.1]
* Chuk (116103881): inhibitor of nuclear factor kappa-B kinase subunit alpha isoform X1 [K04467; EC 2.7.11.10]
* Rhoa (116073981): transforming protein RhoA [K04513]
* 116076329: LOW QUALITY PROTEIN: transforming protein RhoA-like [K04513]
* Camk2b (116069264): calcium/calmodulin-dependent protein kinase type II subunit beta isoform X1 [K04515; EC 2.7.11.17]
* Camk2g (116084777): calcium/calmodulin-dependent protein kinase type II subunit gamma isoform X1 [K04515; EC 2.7.11.17]
* Camk2a (116087223): calcium/calmodulin-dependent protein kinase type II subunit alpha isoform X1 [K04515; EC 2.7.11.17]
* Camk2d (116093748): calcium/calmodulin-dependent protein kinase type II subunit delta isoform X1 [K04515; EC 2.7.11.17]
* Il1b (116090916): interleukin-1 beta [K04519]
* Sod2 (116078242): superoxide dismutase [Mn], mitochondrial [K04564; EC 1.15.1.1]
* Bcl2l1 (116091179): bcl-2-like protein 1 [K04570]
* Stat3 (116076801): signal transducer and activator of transcription 3 isoform X1 [K04692]
* Tnfsf10 (116095017): tumor necrosis factor ligand superfamily member 10 [K04721]
* 116084931: tumor necrosis factor receptor superfamily member 10B-like [K04722]
* Bid (116099518): BH3-interacting domain death agonist isoform X1 [K04726]
* Myd88 (116073051): myeloid differentiation primary response protein MyD88 [K04729]
* Irak1 (116086115): interleukin-1 receptor-associated kinase 1 isoform X1 [K04730; EC 2.7.11.1]
* Irak4 (116078433): interleukin-1 receptor-associated kinase 4 [K04733; EC 2.7.11.1]
* Nfkbia (116080443): NF-kappa-B inhibitor alpha [K04734]
* Rela (116103403): transcription factor p65 isoform X1 [K04735]
* Itpr1 (116099362): inositol 1,4,5-trisphosphate receptor type 1 isoform X1 [K04958]
* Lbp (116091305): lipopolysaccharide-binding protein [K05399]
* Ly96 (116088210): lymphocyte antigen 96 isoform X1 [K05400]
* Tirap (116073400): toll/interleukin-1 receptor domain-containing adapter protein isoform X1 [K05403]
* Il6 (116097436): interleukin-6 [K05405]
* Il12a (116094048): interleukin-12 subunit alpha [K05406]
* 116077413: C-C motif chemokine 3 [K05408]
* Ticam2 (116087132): TIR domain-containing adapter molecule 2 [K05409]
* Tbk1 (116076589): serine/threonine-protein kinase TBK1 [K05410; EC 2.7.11.10]
* Irf3 (116102161): interferon regulatory factor 3 isoform X1 [K05411]
* 116095401: interferon alpha [K05414]
* 116095403: interferon alpha [K05414]
* 116095406: interferon alpha [K05414]
* 116095408: interferon alpha [K05414]
* 116095410: interferon alpha [K05414]
* 116095416: interferon alpha-1-like [K05414]
* 116095417: interferon alpha [K05414]
* 116095418: interferon alpha [K05414]
* 116095419: interferon alpha [K05414]
* 116095420: interferon alpha [K05414]
* 116095421: interferon alpha [K05414]
* 116096218: interferon alpha [K05414]
* Ifnb1 (116095400): interferon beta [K05415]
* Il12b (116077653): interleukin-12 subunit beta [K05425]
* Il18 (116072916): interleukin-18 [K05482]
* 116070642: C-X-C motif chemokine 1/2/3 [K05505]
* 116070643: C-X-C motif chemokine 1/2/3 [K05505]
* 116070644: C-X-C motif chemokine 1/2/3 [K05505]
* Nfe2l2 (116090338): nuclear factor erythroid 2-related factor 2 isoform X1 [K05638]
* Abca1 (116096020): phospholipid-transporting ATPase ABCA1 [K05641]
* Abcg1 (116074569): ATP-binding cassette, subfamily G (WHITE), member 1 [K05679]
* Src (116091289): proto-oncogene tyrosine-protein kinase Src isoform X1 [K05704; EC 2.7.10.2]
* Ptk2 (116073569): focal adhesion kinase 1 isoform X1 [K05725; EC 2.7.10.2]
* Vav1 (116074581): proto-oncogene vav isoform X1 [K05730]
* Vav2 (116089883): guanine nucleotide exchange factor VAV2 isoform X1 [K05730]
* Vav3 (116093653): guanine nucleotide exchange factor VAV3 isoform X1 [K05730]
* Ticam1 (116075485): TIR domain-containing adapter molecule 1 isoform X1 [K05842]
* Lyn (116088122): tyrosine-protein kinase Lyn isoform X1 [K05854; EC 2.7.10.2]
* Plcb2 (116090695): 1-phosphatidylinositol 4,5-bisphosphate phosphodiesterase beta-2 isoform X1 [K05858; EC 3.1.4.11]
* Plcb1 (116090998): 1-phosphatidylinositol 4,5-bisphosphate phosphodiesterase beta-1 isoform X1 [K05858; EC 3.1.4.11]
* Plcb4 (116090999): 1-phosphatidylinositol 4,5-bisphosphate phosphodiesterase beta-4 isoform X1 [K05858; EC 3.1.4.11]
* Plcb3 (116103465): 1-phosphatidylinositol 4,5-bisphosphate phosphodiesterase beta-3 [K05858; EC 3.1.4.11]
* Cd36 (116097492): platelet glycoprotein 4 [K06259]
* Ppp3r1 (116071362): calcineurin subunit B type 1 isoform X1 [K06268]
* Ppp3r2 (116096012): calcineurin subunit B type 2 [K06268]
* Pdpk1 (116078189): 3-phosphoinositide-dependent protein kinase 1 isoform X1 [K06276; EC 2.7.11.1]
* Icam1 (116073076): intercellular adhesion molecule 1 [K06490]
* Sele (116070836): E-selectin [K06494]
* Selp (116102671): P-selectin [K06496]
* Vcam1 (116093675): vascular cell adhesion protein 1 [K06527]
* Ikbkb (116069014): inhibitor of nuclear factor kappa-B kinase subunit beta [K07209; EC 2.7.11.10]
* Ikbkg (116086280): NF-kappa-B essential modulator isoform X1 [K07210]
* Ikbke (116098877): inhibitor of nuclear factor kappa-B kinase subunit epsilon [K07211; EC 2.7.11.10]
* 116071961: cytochrome P450 1A1 [K07408; EC 1.14.14.1]
* 116095445: cytochrome P450 2J5-like [K07418; EC 1.14.14.1, 1.14.14.73, 1.14.14.74, 1.14.14.75]
* 116095729: cytochrome P450 2J6-like [K07418; EC 1.14.14.1, 1.14.14.73, 1.14.14.74, 1.14.14.75]
* 116095730: cytochrome P450 2J2-like [K07418; EC 1.14.14.1, 1.14.14.73, 1.14.14.74, 1.14.14.75]
* 116096253: cytochrome P450 2J3-like isoform X1 [K07418; EC 1.14.14.1, 1.14.14.73, 1.14.14.74, 1.14.14.75]
* 116096254: cytochrome P450 2J3-like isoform X1 [K07418; EC 1.14.14.1, 1.14.14.73, 1.14.14.74, 1.14.14.75]
* 116096255: cytochrome P450 2J6 [K07418; EC 1.14.14.1, 1.14.14.73, 1.14.14.74, 1.14.14.75]
* 116096256: cytochrome P450 2J3 isoform X1 [K07418; EC 1.14.14.1, 1.14.14.73, 1.14.14.74, 1.14.14.75]
* Kras (116099791): GTPase KRas isoform X1 [K07827]
* Nras (116093530): GTPase NRas [K07828]
* Rap1b (116075736): ras-related protein Rap-1b [K07836]
* Nox1 (116093973): NADPH oxidase 1 [K08008]
* 116070330: cytochrome b-245, alpha polypeptide [K08009]
* Ncf2 (116101207): neutrophil cytosol factor 2 [K08010]
* Ncf1 (116104663): neutrophil cytosol factor 1 [K08011]
* Ncf4 (116075335): neutrophil cytosol factor 4 [K08012]
* Rxra (116089888): retinoic acid receptor RXR-alpha isoform X1 [K08524]
* Rxrb (116074254): retinoic acid receptor RXR-beta isoform X1 [K08525]
* Rxrg (116103078): retinoic acid receptor RXR-gamma isoform X1 [K08526]
* Pparg (116099428): peroxisome proliferator-activated receptor gamma isoform X1 [K08530]
* 116090342: cytochrome c [K08738]
* 116098897: cytochrome c [K08738]
* Apoa1 (116072189): apolipoprotein A-I [K08757]
* Apoa4 (116072505): apolipoprotein A-IV [K08760]
* Olr1 (116098353): oxidized low-density lipoprotein receptor 1 isoform X1 [K08763]
* Ern1 (116076830): serine/threonine-protein kinase/endoribonuclease IRE1 isoform X1 [K08852; EC 2.7.11.1, 3.1.26.-]
* Eif2ak3 (116099053): eukaryotic translation initiation factor 2-alpha kinase 3 isoform X1 [K08860; EC 2.7.11.1]
* Xbp1 (116069833): LOW QUALITY PROTEIN: X-box-binding protein 1 [K09027]
* Atf6 (116103242): cyclic AMP-dependent transcription factor ATF-6 alpha isoform X1 [K09054]
* Pou2f3 (116072983): POU domain, class 2, transcription factor 3 isoform X1 [K09364]
* Pou2f2 (116101834): POU domain, class 2, transcription factor 2 isoform X1 [K09364]
* Pou2f1 (116102911): POU domain, class 2, transcription factor 1 isoform X1 [K09364]
* Irf7 (116103213): interferon regulatory factor 7 isoform X1 [K09447]
* Hsp90b1 (116075702): endoplasmin [K09487]
* Hspa4 (116076804): heat shock 70 kDa protein 4 [K09489]
* Hspa5 (116090044): endoplasmic reticulum chaperone BiP [K09490; EC 5.6.1.10]
* 116104586: interleukin 8 [K10030]
* Tlr2 (116093042): toll-like receptor 2 [K10159]
* Tlr4 (116096145): toll-like receptor 4 [K10160]
* Tlr6 (116104546): toll-like receptor 6 [K10169]
* Mib1 (116086839): E3 ubiquitin-protein ligase MIB1 [K10645; EC 2.3.2.27]
* Mib2 (116097148): E3 ubiquitin-protein ligase MIB2 isoform X1 [K10645; EC 2.3.2.27]
* Ero1a (116084479): ERO1-like protein alpha [K10950; EC 1.8.4.-]
* Arhgef1 (116101825): rho guanine nucleotide exchange factor 1 isoform X1 [K12330]
* Ldlr (116072569): low-density lipoprotein receptor isoform X1 [K12473]
* Ccl5 (116077650): C-C motif chemokine 5 [K12499]
* Tank (116090219): TRAF family member-associated NF-kappa-B activator isoform X1 [K12650]
* 116103048: apoptosis-associated speck-like protein containing a CARD [K12799]
* Nlrp3 (116078316): NACHT, LRR and PYD domains-containing protein 3 isoform X1 [K12800]
* Nos3 (116097543): nitric oxide synthase, endothelial isoform X1 [K13242; EC 1.14.13.39]
* Apob (116079761): apolipoprotein B-100 [K14462]
* 116076990: C-C motif chemokine 2 [K14624]
* 116077958: C-C motif chemokine 2 [K14624]
* Nfatc2 (116091445): nuclear factor of activated T-cells, cytoplasmic 2 isoform X1 [K17332]
* Nfatc3 (116070090): nuclear factor of activated T-cells, cytoplasmic 3 isoform X1 [K17333]
* Rock2 (116080601): rho-associated protein kinase 2 isoform X1 [K17388; EC 2.7.11.39]
* Ager (116075328): advanced glycosylation end product-specific receptor isoform X1 [K19722]
* Vldlr (116103696): very low-density lipoprotein receptor [K20053]
* Cybb (116069354): NADPH oxidase 2 [K21421; EC 1.-.-.-]
* Hspa2 (116080436): heat shock-related 70 kDa protein 2 [K26598]

Name of this pathway: Lipid and atherosclerosis - Mastomys coucha (southern multimammate mouse)
KEGG pathway mcoc05417
Class: Human Diseases > Cardiovascular disease

Atherosclerosis is a chronic inflammatory disease marked by a narrowing of the arteries from lipid-rich plaques present within the walls of arterial blood vessels. It represents the root cause of the majority of cardiovascular diseases (CVDs) and their complications, including conditions such as coronary artery disease, myocardial infarction and stroke.  An elevated level of low density lipoprotein (LDL) cholesterol constitutes a major risk factor for genesis of atherosclerosis. LDL can accumulate within the blood vessel wall and undergo modification by oxidation. Oxidized LDL (oxLDL) leads to endothelial dysfunction leading to expression of adhesion molecules and recruitment of monocyte in subendothelial space. The monocytes proliferate, differentiate into macrophages, and take up the lipoproteins, forming cholesterol-engorged "foam cells." With the time, the foam cells die, leaving a 'necrotic core' of crystalline cholesterol and cell debris. Smooth muscle cells proliferate and migrate into the region, laying down a protective cap over the lesion. Lectin-like oxidized low-density lipoprotein receptor-1 (LOX-1), which mediates the recognition and internalization of oxLDL, is involved in all of these events critical in the pathogenesis of atherosclerosis.
